MapMan bin: Vesicle trafficking > post-Golgi trafficking > vesicle tethering > HOPS/CORVET tethering complexes > HOPS-specific component VPS41/VAM2
Species: Oryza sativa Kitaake
Database: MapMan bin assignment (PLAZA 5.0)
Identifier: 22.3.4.9.6
Parent bin: Vesicle trafficking > post-Golgi trafficking > vesicle tethering > HOPS/CORVET tethering complexes

Genes assigned to this bin (1):
- OsKitaake04g037000
